Organism: Jeotgalibacillus salarius. Proteins placed by automatic annotation (unreviewed entries).

Sub-pathway: ppGpp from GTP
Step 1 of 2: GTP diphosphokinase (EC 2.7.6.5). Genes: E2626_10355 (A0A4Y8LEF9)
  GTP + ATP = guanosine 3'-diphosphate 5'-triphosphate + AMP [RHEA:22088]

Not placed at a step:
Other members. Genes: E2626_15085 (A0A4Y8LAA7)

Pathway: ppGpp biosynthesis (purine metabolism) in Jeotgalibacillus salarius.
